MapMan bin: RNA processing > RNA surveillance > exosome complex > EXO9 core complex > component RRP43
Species: Setaria viridis
Database: MapMan bin assignment (PLAZA 5.0)
Identifier: 16.4.1.1.4
Parent bin: RNA processing > RNA surveillance > exosome complex > EXO9 core complex

Genes assigned to this bin (1):
- LOC117833276 (uncharacterized LOC117833276)
